Galactose metabolism - Methanosarcina hadiensis
KEGG pathway mhab00052
Organism: Methanosarcina hadiensis (Prokaryotes > Archaea > Methanobacteriota > Methanosarcina)
Derived from the reference map by orthology, which does not show that the pathway is active here.
Only part of this genome's gene assignments is listed here.
Class: Metabolism > Carbohydrate metabolism

Reactions
- D-Glucose 1-phosphate <=> alpha-D-Glucose 6-phosphate (R00959, EC 5.4.2.2). Catalysed by phosphomannomutase / phosphoglucomutase: glmM (RSJ42_17095).
